L-glutamate biosynthesis via GLT pathway in Kwoniella heveanensis BCC8398

Class: Amino-acid biosynthesis. Proteins placed by automatic annotation (unreviewed entries).

Sub-pathway: L-glutamate from 2-oxoglutarate and L-glutamine (NAD(+) route)
Step 1 of 1: glutamate synthase (NADH) (EC 1.4.1.14). Genes: I316_07558 (A0A1B9GIH3)
  2 L-glutamate + NAD(+) = L-glutamine + 2-oxoglutarate + NADH + H(+) [RHEA:13753]
